Pentose phosphate pathway in Leishmania orientalis

Class: Carbohydrate degradation. Proteins placed by automatic annotation (unreviewed entries).

Sub-pathway: D-glyceraldehyde 3-phosphate and beta-D-fructose 6-phosphate from D-ribose 5-phosphate and D-xylulose 5-phosphate (non-oxidative stage)
Step 2 of 3: transaldolase (EC 2.2.1.2). Genes: LSCM4_05611 (A0A836HDY3)
  D-sedoheptulose 7-phosphate + D-glyceraldehyde 3-phosphate = D-erythrose 4-phosphate + beta-D-fructose 6-phosphate [RHEA:17053]

Sub-pathway: D-ribulose 5-phosphate from D-glucose 6-phosphate (oxidative stage)
Step 1 of 3: glucose-6-phosphate dehydrogenase (NADP(+)) (EC 1.1.1.49); glucose-6-phosphate dehydrogenase [NAD(P)(+)] (EC 1.1.1.363). Genes: LSCM4_00765 (A0A836GHF2)
  D-glucose 6-phosphate + NADP(+) = 6-phospho-D-glucono-1,5-lactone + NADPH + H(+) [RHEA:15841]
Step 2 of 3: 6-phosphogluconolactonase (EC 3.1.1.31). Genes: LSCM4_05281 (A0A836KHL6)
  6-phospho-D-glucono-1,5-lactone + H2O = 6-phospho-D-gluconate + H(+) [RHEA:12556]
Step 3 of 3: phosphogluconate dehydrogenase (NADP(+)-dependent, decarboxylating) (EC 1.1.1.44). Genes: LSCM4_01525 (A0A836GX17)
  6-phospho-D-gluconate + NADP(+) = D-ribulose 5-phosphate + CO2 + NADPH [RHEA:10116]
